Organism: Actinidia chinensis
Source: MapMan bin assignment (PLAZA 5.0)

Factor (1):
Actinidia13526

MapMan bin: Coenzyme metabolism > iron-sulfur cluster assembly machinery > plastid-to-cytosol iron-sulfur cluster transfer
Identifier: 7.11.4
Parent bin: Coenzyme metabolism > iron-sulfur cluster assembly machinery
Child terms with annotated genes: Coenzyme metabolism > iron-sulfur cluster assembly machinery > plastid-to-cytosol iron-sulfur cluster transfer > transfer factor (NEET) (1)
